# beta-Alanine metabolism - Lysobacter soyae
KEGG pathway lsy00410
Organism: Lysobacter soyae (Prokaryotes > Bacteria > other Gammaproteobacteria > Lysobacter)
Projected from a reference pathway through KEGG orthologs, so not all of it need apply to this organism.
Only part of this genome's gene assignments is listed here.
Class: Metabolism > Metabolism of other amino acids

Reactions
beta-Alanine => Pantothenate. ATP + (R)-Pantoate + beta-Alanine <=> AMP + Diphosphate + Pantothenate (R02473, EC 6.3.2.1). Catalysed by pantoate--beta-alanine ligase: panC (H8L67_05285).
